Starch and sucrose metabolism in unclassified Muribaculaceae (metagenomic species pangenome msp_0813)
Subsystem of Gut microbiome atlas model msp_0813, a genome-scale metabolic model of unclassified Muribaculaceae (metagenomic species pangenome msp_0813). It holds 16 reactions.
The model file names no subsystems; reactions are grouped by the subsystem or pathway that their identifiers have in BiGG, VMH, KEGG or MetaCyc, so a group may be only a fragment of its pathway.

1. beta-D-Glucoside glucohydrolase (rxn00020), EC 3.2.1.21
   H2O + CELB => 2 beta-D-Glucose  (cytosol)

2. 1,4-beta-D-Glucan glucohydrolase (rxn00222), EC 3.2.1.74, 3.2.1.21
   H2O + CELB => 2 D-Glucose  (cytosol)

3. Amylomaltase (maltotriose) (rxn08126), EC 2.4.1.25
   Maltose + Amylotriose <=> D-Glucose + Maltotetraose  (cytosol)

4. Amylomaltase (maltotetraose) (rxn08127), EC 2.4.1.25
   Maltose + Maltotetraose <=> D-Glucose + Maltopentaose  (cytosol)

5. Amylomaltase (maltopentaose) (rxn08128), EC 2.4.1.25
   Maltose + Maltopentaose <=> D-Glucose + Maltohexaose  (cytosol)

6. UDPglucuronate 4-epimerase (rxn01008), EC 5.1.3.6
   UDPglucuronate <=> UDPgalacturonate  (cytosol)

7. beta-D-Glucose 1-phosphate 1,6-phosphomutase (rxn01967), EC 5.4.2.6
   beta-D-Glucose 1-phosphate <=> beta-D-Glucose 6-phosphate  (cytosol)

8. Sucrose 6-phosphate fructohydrolase (rxn02760), EC 3.2.1.26
   H2O + 6-Phosphosucrose => D-glucose-6-phosphate + D-Fructose  (cytosol)

9. Dextrin 6-alpha-D-glucanohydrolase (rxn06094), EC 3.2.1.33
   H2O + Starch => D-Glucose + Amylose  (cytosol)

10. 1,4-alpha-D-Glucan:orthophosphate alpha-D-glucosyltransferase (rxn06096), EC 2.4.1.1
   Phosphate + H+ + Starch <=> Glucose-1-phosphate + Amylose  (cytosol)

11. ATP:alpha-D-glucose-1-phosphate adenyltransferase (rxn00695), EC 2.7.7.27
   ATP + Glucose-1-phosphate <=> PPi + ADPglucose  (cytosol)

12. Cyclomaltodextrin dextrin-hydrolase (decyclizing) (rxn06316), EC 3.2.1.54
   H2O + Cyclomaltodextrin => Maltodextrin  (cytosol)

13. D-Glucoside glucohydrolase (rxn06403), EC 3.2.1.21
   H2O + D-Glucoside => D-Glucose + ROH  (cytosol)

14. rxn11965, EC 2.7.1.69
   H+ + TRHL + Protein N-pros-phosphohistidine => Trehalose 6-phosphate + Protein histidine  (cytosol)

15. 1,4-alpha-D-Glucan maltohydrolase (rxn06097), EC 3.2.1.2
   Starch => 4 D-Glucose + Maltose  (cytosol)

16. alpha-D-Glucoside glucohydrolase (rxn00022), EC 3.2.1.20
   H2O + Maltose => 2 D-Glucose  (cytosol)